Methylglyoxal Metabolism in Salipaludibacillus aurantiacus S9
Subsystem of EMBL GEMs Salipaludibacillus aurantiacus S9, a genome-scale metabolic model of Salipaludibacillus aurantiacus S9. It holds 4 reactions and 8 genes.
The model file names no subsystems; reactions are grouped by the subsystem or pathway that their identifiers have in BiGG, VMH, KEGG or MetaCyc, so a group may be only a fragment of its pathway.

- Dihydroxyacetone phosphate → Methylglyoxal + Phosphate in the cytosol. Methylglyoxal synthase (EC 4.2.3.3), encoded by WP_093047105.1 or WP_093050505.1 (can also be spontaneous).
- H+ + Methylglyoxal + NADPH → Acetol + NADP+ in the cytosol. Aldose reductase (methylglyoxal) (EC 1.1.1.-), encoded by WP_093047954.1 or WP_093048262.1.
- Reduced glutathione + Methylglyoxal → (R)-S-Lactoylglutathione in the cytosol. Lactoylglutathione lyase (EC 4.4.1.5), encoded by WP_093052274.1.
- H2O + (R)-S-Lactoylglutathione → Reduced glutathione + H+ + D-Lactate in the cytosol. Hydroxyacylglutathione hydrolase (EC 3.1.2.6), encoded by WP_093047728.1 or WP_093049082.1 or WP_093054490.1.